# Pentose and glucuronate interconversions - Mycolicibacterium mageritense
KEGG pathway mmat00040
Organism: Mycolicibacterium mageritense (Prokaryotes > Bacteria > Actinomycetota > Mycolicibacterium)
Genes are placed on KEGG's reference pathway by orthology. The organism may not use every step.
Class: Metabolism > Carbohydrate metabolism

## Reactions
- UDP-glucose <=> UDP-glucuronate. UDP-glucose + H2O + 2 NAD+ <=> UDP-glucuronate + 2 NADH + 2 H+ (R00286, EC 1.1.1.22). Catalysed by UDPglucose 6-dehydrogenase: MMAGJ_14220, ugd (MMAGJ_47020).
- D-Xylulose <=> D-Xylulose 5-phosphate. ATP + D-Xylulose <=> ADP + D-Xylulose 5-phosphate (R01639, EC 2.7.1.17). Catalysed by xylulokinase: xylB_1 (MMAGJ_62950), MMAGJ_62990.
- D-Glucose 1-phosphate => UDP-glucose. UTP + D-Glucose 1-phosphate <=> Diphosphate + UDP-glucose (R00289, EC 2.7.7.9). Catalysed by UTP--glucose-1-phosphate uridylyltransferase: galU (MMAGJ_07790).
- L-Xylulose <=> L-Xylulose 1-phosphate. ATP + L-Xylulose <=> ADP + L-Xylulose 1-phosphate (R01902, EC 2.7.1.5). Catalysed by rhamnulokinase: rhaB (MMAGJ_15150).
- L-Xylulose <=> L-Lyxose (R01906, EC 5.3.1.-). Catalysed by L-rhamnose isomerase / sugar isomerase: rhaI (MMAGJ_15170).
- 2,5-Dioxopentanoate => 2-Oxoglutarate. 2,5-Dioxopentanoate + NADP+ + H2O <=> 2-Oxoglutarate + NADPH + H+ (R00264, EC 1.2.1.26). Catalysed by 2,5-dioxopentanoate dehydrogenase: MMAGJ_32690.
- D-Ribulose 5-phosphate <=> D-Xylulose 5-phosphate (R01529, EC 5.1.3.1). Catalysed by ribulose-phosphate 3-epimerase: MMAGJ_36240, rpe_1 (MMAGJ_60790), MMAGJ_66340, rpe_2 (MMAGJ_74010).
- D-Ribulose 1-phosphate <=> Glycerone phosphate + Glycolaldehyde (R12696, EC 4.1.2.17). Catalysed by L-fuculose-phosphate aldolase: fucA (MMAGJ_26050), MMAGJ_48790.
